Hydrolases: glycosylases (EC 3.2) in the metabolic network rhea_BACTN of Bacteroides thetaiotaomicron (strain ATCC 29148 / DSM 2079 / JCM 5827 / CCUG 10774 / NCTC 10582 / VPI-5482 / E50)

- protein O-GlcNAcase: 3-O-(N-acetyl-beta-D-glucosaminyl)-L-seryl-[protein] + H2O <=> L-seryl-[protein] + N-acetyl-D-glucosamine [generic compartment 1]. Genes: BT_4395. EC 3.2.1.169
- protein O-GlcNAcase: L-threonyl-[protein] + N-acetyl-D-glucosamine <=> 3-O-(N-acetyl-beta-D-glucosaminyl)-L-threonyl-[protein] + H2O [generic compartment 1]. Genes: BT_4395. EC 3.2.1.169
- alpha-3'-ketoglucosidase: D-glucose + 3-dehydro-D-glucose <=> 3-dehydro-alpha,alpha-trehalose + H2O [generic compartment 1]. Genes: KDSAH_BACTN. EC 3.2.1.218
